(S)-3-hydroxy-3-methylglutaryl-CoA degradation in Phytophthora rubi

Class: Metabolic intermediate metabolism. Proteins placed by automatic annotation (unreviewed entries).

Sub-pathway: acetoacetate from (S)-3-hydroxy-3-methylglutaryl-CoA
Step 1 of 1: hydroxymethylglutaryl-CoA lyase (EC 4.1.3.4). Genes: PR003_g17137 (A0A6A4EGV7)
  (3S)-3-hydroxy-3-methylglutaryl-CoA = acetoacetate + acetyl-CoA [RHEA:24404]
